Heparan sulfate biosynthesis in Trichinella nativa

Class: Glycan metabolism. Proteins placed by automatic annotation (unreviewed entries).

Member: protein xylosyltransferase (EC 2.4.2.26). Genes: oxt (T02_998, A0A0V1LJ16)
  L-seryl-[protein] + UDP-alpha-D-xylose = 3-O-(beta-D-xylosyl)-L-seryl-[protein] + UDP + H(+) [RHEA:50192]
Other members. Genes: sfl (T02_10988, A0A0V1KZQ3)
